Organism: Streptomyces luteoverticillatus. Proteins placed by automatic annotation (unreviewed entries).

Member: apolipoprotein N-acyltransferase (EC 2.3.1.269). Genes: lnt (EKH77_04430, A0A3S9PDY6)
  N-terminal S-1,2-diacyl-sn-glyceryl-L-cysteinyl-[lipoprotein] + a glycerophospholipid = N-acyl-S-1,2-diacyl-sn-glyceryl-L-cysteinyl-[lipoprotein] + a 2-acyl-sn-glycero-3-phospholipid + H(+) [RHEA:48228]

Pathway: lipoprotein biosynthesis (N-acyl transfer) (protein modification) in Streptomyces luteoverticillatus.
